Carnitine metabolism in Candidatus Rhodobacter oscarellae

Class: Amine and polyamine metabolism. Proteins placed by automatic annotation (unreviewed entries).

Member: carnitine 3-dehydrogenase (EC 1.1.1.108). Genes: AIOL_003019 (A0A0J9E8K6)
  carnitine + NAD(+) = 3-dehydrocarnitine + NADH + H(+) [RHEA:19265]
